Pathway: Nucleotide excision repair - Puccinia triticina (wheat leaf rust)
KEGG pathway ptrc03420
Organism: Puccinia triticina (wheat leaf rust) (Eukaryotes > Fungi > Basidiomycetes > Pucciniomycetes)
The steps and any description are KEGG's general ones. This genome's genes are matched to them by orthology.
Class: Genetic Information Processing > Replication and repair

Genes:
  PtA15_9A63: uncharacterized protein [K03657; EC 5.6.2.4]
  PtA15_6A509: uncharacterized protein [K03868; EC 2.3.2.32]
  PtA15_8A735: uncharacterized protein [K03868; EC 2.3.2.32]
  PtA15_17A216: uncharacterized protein [K10609]
  PtA15_9A278: uncharacterized protein [K10838]
  PtA15_12A576: uncharacterized protein [K10839]
  PtA15_7A487: DNA-directed RNA polymerase II subunit RPB1 [K03006; EC 2.7.7.6]
  PtA15_3A476: DNA-directed RNA polymerase II subunit RPB2 [K03010; EC 2.7.7.6]
  PtA15_1A54: uncharacterized protein [K03011]
  PtA15_1A421: uncharacterized protein [K03012]
  PtA15_10A689: uncharacterized protein [K03013]
  PtA15_18A216: uncharacterized protein [K03014]
  PtA15_4A43: uncharacterized protein [K03015]
  PtA15_3A761: uncharacterized protein [K03016]
  PtA15_1A482: uncharacterized protein [K03017]
  PtA15_7A71: uncharacterized protein [K03009]
  PtA15_9A392: uncharacterized protein [K03008]
  PtA15_7A778: uncharacterized protein [K02202; EC 2.7.11.22, 2.7.11.23]
  PtA15_4A408: uncharacterized protein [K10842]
  PtA15_6A397: uncharacterized protein [K10842]
  PtA15_5A151: uncharacterized protein [K06634]
  PtA15_6A389: uncharacterized protein [K10843; EC 5.6.2.4]
  PtA15_8A682: uncharacterized protein [K10844; EC 5.6.2.3]
  PtA15_12A418: uncharacterized protein [K03141]
  PtA15_4A142: uncharacterized protein [K03142]
  PtA15_5A286: uncharacterized protein [K03142]
  PtA15_11A628: uncharacterized protein [K03143]
  PtA15_11A526: uncharacterized protein [K03144]
  PtA15_4A217: uncharacterized protein [K10846]
  PtA15_2A348: uncharacterized protein [K10847]
  PtA15_14A378: uncharacterized protein [K07466]
  PtA15_12A411: uncharacterized protein [K10739]
  PtA15_4A48: uncharacterized protein [K10740]
  PtA15_1A419: uncharacterized protein [K10848; EC 3.1.-.-]
  PtA15_4A347: uncharacterized protein [K10849]
  PtA15_11A374: uncharacterized protein [K02327; EC 2.7.7.7]
  PtA15_14A462: uncharacterized protein [K02328]
  PtA15_5A696: uncharacterized protein [K02324; EC 2.7.7.7]
  PtA15_13A112: uncharacterized protein [K02325; EC 2.7.7.7]
  PtA15_13A94: uncharacterized protein [K02326; EC 2.7.7.7]
  PtA15_8A312: uncharacterized protein [K04802]
  PtA15_7A807: uncharacterized protein [K10754]
  PtA15_5A626: uncharacterized protein [K10755]
  PtA15_7A41: uncharacterized protein [K10755]
  PtA15_14A143: uncharacterized protein [K10756]
  PtA15_4A300: uncharacterized protein [K10756]
  PtA15_4A342: uncharacterized protein [K10747; EC 6.5.1.1, 6.5.1.6, 6.5.1.7]
